Pathway: Pyrimidine metabolism - Candidatus Hoaglandella endobia
KEGG pathway hed00240
Organism: Candidatus Hoaglandella endobia (Prokaryotes > Bacteria > Enterobacteria > Hoaglandella)
Projected from a reference pathway through KEGG orthologs, so not all of it need apply to this organism.
Class: Metabolism > Nucleotide metabolism

De novo pyrimidine biosynthesis, glutamine (+ PRPP) => UMP (module M00051, partly present)
1. L-Glutamine => Carbamoyl phosphate. 2 ATP + L-Glutamine + HCO3- + H2O <=> 2 ADP + Orthophosphate + L-Glutamate + Carbamoyl phosphate (R00575, EC 6.3.5.5). Catalysed by carbamoyl-phosphate synthase large subunit: carB (TPER_HE00408); carbamoyl-phosphate synthase small subunit: carA (TPER_HE00409).
2. Carbamoyl phosphate => N-Carbamoyl-L-aspartate. Carbamoyl phosphate + L-Aspartate <=> Orthophosphate + N-Carbamoyl-L-aspartate (R01397, EC 2.1.3.2). Catalysed by aspartate carbamoyltransferase catalytic subunit: pyrB (TPER_HE00311).
3. N-Carbamoyl-L-aspartate <=> (S)-Dihydroorotate. (S)-Dihydroorotate + H2O <=> N-Carbamoyl-L-aspartate (R01993, EC 3.5.2.3). Catalysed by dihydroorotase: pyrC (TPER_HE00293).
4. (S)-Dihydroorotate <=> Orotate. (S)-Dihydroorotate + Quinone <=> Orotate + Hydroquinone (R01868, EC 1.3.5.2). Catalysed by dihydroorotate dehydrogenase: pyrD (TPER_HE00537).
5. Orotate + 5-Phospho-alpha-D-ribose 1-diphosphate <=> Orotidine 5'-phosphate. Orotidine 5'-phosphate + Diphosphate <=> Orotate + 5-Phospho-alpha-D-ribose 1-diphosphate (R01870, EC 2.4.2.10). Catalysed by orotate phosphoribosyltransferase: pyrE (TPER_HE00010).
6. Orotidine 5'-phosphate => UMP. Orotidine 5'-phosphate <=> UMP + CO2 (R00965, EC 4.1.1.23). Catalysed by orotidine-5'-phosphate decarboxylase: pyrF (TPER_HE00032).

Pyrimidine ribonucleotide biosynthesis, UMP => UDP/UTP,CDP/CTP (module M00052, partly present)
1. UMP <=> UDP. ATP + UMP <=> ADP + UDP (R00158, EC 2.7.4.22). Catalysed by uridylate kinase: pyrH (TPER_HE00348).
2. UDP <=> UTP. Reaction R00156. No gene is listed for this step.
3. UTP => CTP. ATP + UTP + Ammonia <=> ADP + Orthophosphate + CTP (R00571, EC 6.3.4.2). Catalysed by CTP synthase: pyrG (TPER_HE00116). Alternatively: ATP + UTP + L-Glutamine + H2O <=> ADP + Orthophosphate + CTP + L-Glutamate (R00573, EC 6.3.4.2). Catalysed by CTP synthase: pyrG.
4. CTP <=> CDP. Reaction R00570. No gene is listed for this step.

Pyrimidine deoxyribonucleotide biosynthesis, UDP => dTTP (module M00938, partly present)
1. UDP => dUDP. dUDP + Thioredoxin disulfide + H2O <=> Thioredoxin + UDP (R02018, EC 1.17.4.1). Catalysed by ribonucleoside-diphosphate reductase alpha chain: nrdA (TPER_HE00272); ribonucleoside-diphosphate reductase beta chain: nrdB (TPER_HE00271).
2. dUDP <=> dUTP. Reaction R02331. No gene is listed for this step.
3. dUTP => dUMP. dUTP + H2O <=> dUMP + Diphosphate (R02100, EC 3.6.1.23). Catalysed by dUTP diphosphatase: dut (TPER_HE00011).
4. dUMP => dTMP. Reaction R02101 or R06613. No gene is listed for this step.
5. dTMP => dTDP. ATP + dTMP <=> ADP + dTDP (R02094, EC 2.7.4.9). Catalysed by dTMP kinase: tmk (TPER_HE00285).
6. dTDP <=> dTTP. Reaction R02093. No gene is listed for this step.

Further reactions
dUMP => dUDP. ATP + dUMP <=> ADP + dUDP (R02098, EC 2.7.4.9). Catalysed by dTMP kinase: tmk.
CMP <=> CDP. ATP + CMP <=> ADP + CDP (R00512, EC 2.7.4.25). Catalysed by CMP/dCMP kinase: cmk (TPER_HE00529).
CDP => dCDP. dCDP + Thioredoxin disulfide + H2O <=> Thioredoxin + CDP (R02024, EC 1.17.4.1). Catalysed by ribonucleoside-diphosphate reductase alpha chain: nrdA; ribonucleoside-diphosphate reductase beta chain: nrdB.
dCMP <=> dCDP. ATP + dCMP <=> ADP + dCDP (R01665, EC 2.7.4.25). Catalysed by CMP/dCMP kinase: cmk.
